MapMan bin: Phytohormone action > cytokinin > biosynthesis > adenylate isopentenyltransferase
Species: Eragrostis curvula
Database: MapMan bin assignment (PLAZA 5.0)
Identifier: 11.4.1.1
Parent bin: Phytohormone action > cytokinin > biosynthesis

Genes assigned to this bin (7):
EJB05_03896, EJB05_04569, EJB05_30349, EJB05_38213, EJB05_50961, EJB05_51007, EJB05_55281
